Biotin metabolism - Streptomyces buecherae
KEGG pathway sby00780
Organism: Streptomyces buecherae (Prokaryotes > Bacteria > Actinomycetota > Streptomyces)
Genes are placed on KEGG's reference pathway by orthology. The organism may not use every step.
Class: Metabolism > Metabolism of cofactors and vitamins

Biotin biosynthesis, pimeloyl-ACP/CoA => biotin (module M00123, complete in this genome)
(1) Pimeloyl-[acyl-carrier protein] => 8-Amino-7-oxononanoate. Pimeloyl-[acyl-carrier protein] + L-Alanine <=> 8-Amino-7-oxononanoate + Acyl-carrier protein + CO2 (R10124, EC 2.3.1.47). Catalysed by 8-amino-7-oxononanoate synthase: H7H31_01255.
(2) New starting compound: Pimeloyl-CoA => 8-Amino-7-oxononanoate. Pimeloyl-CoA + L-Alanine <=> 8-Amino-7-oxononanoate + CoA + CO2 (R03210, EC 2.3.1.47). Catalysed by 8-amino-7-oxononanoate synthase: H7H31_01255.
(3) 8-Amino-7-oxononanoate => 7,8-Diaminononanoate. S-Adenosyl-L-methionine + 8-Amino-7-oxononanoate <=> S-Adenosyl-4-methylthio-2-oxobutanoate + 7,8-Diaminononanoate (R03231, EC 2.6.1.62). Catalysed by adenosylmethionine---8-amino-7-oxononanoate aminotransferase: H7H31_01265.
(4) 7,8-Diaminononanoate => Dethiobiotin. ATP + 7,8-Diaminononanoate + CO2 <=> ADP + Orthophosphate + Dethiobiotin (R03182, EC 6.3.3.3). Catalysed by dethiobiotin synthetase: bioD (H7H31_01270).
(5) Dethiobiotin => Biotin. Dethiobiotin + Sulfur donor + 2 S-Adenosyl-L-methionine + 2 e- + 2 H+ <=> Biotin + 2 L-Methionine + 2 5'-Deoxyadenosine (R01078, EC 2.8.1.6). Catalysed by biotin synthase: bioB (H7H31_01260).

Pimeloyl-ACP biosynthesis, BioC-BioH pathway, malonyl-ACP => pimeloyl-ACP (module M00572, partly present)
(1) Malonyl-[acyl-carrier protein] => Malonyl-[acp] methyl ester. Reaction R09543. No gene is listed for this step.
(2) Malonyl-[acp] methyl ester => 3-Ketoglutaryl-[acp] methyl ester. Malonyl-[acp] methyl ester + Malonyl-[acyl-carrier protein] <=> 3-Ketoglutaryl-[acp] methyl ester + CO2 + Acyl-carrier protein (R10115, EC 2.3.1.179). Catalysed by 3-oxoacyl-[acyl-carrier-protein] synthase II: H7H31_23805, H7H31_23810, fabF (H7H31_25515), H7H31_31260, H7H31_03510, H7H31_16440, H7H31_18290, H7H31_18295, H7H31_18300, H7H31_18305, H7H31_18340, H7H31_18345.
(3) 3-Ketoglutaryl-[acp] methyl ester => 3-Hydroxyglutaryl-[acp] methyl ester. 3-Ketoglutaryl-[acp] methyl ester + NADPH + H+ <=> 3-Hydroxyglutaryl-[acp] methyl ester + NADP+ (R10116, EC 1.1.1.100). Catalysed by 3-oxoacyl-[acyl-carrier protein] reductase: H7H31_25955, H7H31_28120, fabG (H7H31_28200), fabG (H7H31_30880), H7H31_33305, fabG (H7H31_01585), H7H31_01685, H7H31_03415, H7H31_06085, H7H31_10205, fabG (H7H31_18325).
(4) 3-Hydroxyglutaryl-[acp] methyl ester => Enoylglutaryl-[acp] methyl ester. 3-Hydroxyglutaryl-[acp] methyl ester <=> Enoylglutaryl-[acp] methyl ester + H2O (R10117, EC 4.2.1.59). Catalysed by 3-hydroxyacyl-[acyl-carrier-protein] dehydratase: H7H31_18275, H7H31_18280, H7H31_18330, H7H31_18335.
(5) Enoylglutaryl-[acp] methyl ester => Glutaryl-[acp] methyl ester. Reaction R10118. No gene is listed for this step.
(6) Glutaryl-[acp] methyl ester => 3-Ketopimeloyl-[acp] methyl ester. Glutaryl-[acp] methyl ester + Malonyl-[acyl-carrier protein] <=> 3-Ketopimeloyl-[acp] methyl ester + CO2 + Acyl-carrier protein (R10119, EC 2.3.1.179). Catalysed by 3-oxoacyl-[acyl-carrier-protein] synthase II: H7H31_23805, H7H31_23810, fabF, H7H31_31260, H7H31_03510, H7H31_16440, H7H31_18290, H7H31_18295, H7H31_18300, H7H31_18305, H7H31_18340, H7H31_18345.
(7) 3-Ketopimeloyl-[acp] methyl ester => 3-Hydroxypimeloyl-[acp] methyl ester. 3-Ketopimeloyl-[acp] methyl ester + NADPH + H+ <=> 3-Hydroxypimeloyl-[acp] methyl ester + NADP+ (R10120, EC 1.1.1.100). Catalysed by 3-oxoacyl-[acyl-carrier protein] reductase: H7H31_25955, H7H31_28120, fabG, H7H31_33305, H7H31_01685, H7H31_03415, H7H31_06085, H7H31_10205.
(8) 3-Hydroxypimeloyl-[acp] methyl ester => Enoylpimeloyl-[acp] methyl ester. 3-Hydroxypimeloyl-[acp] methyl ester <=> Enoylpimeloyl-[acp] methyl ester + H2O (R10121, EC 4.2.1.59). Catalysed by 3-hydroxyacyl-[acyl-carrier-protein] dehydratase: H7H31_18275, H7H31_18280, H7H31_18330, H7H31_18335.
(9) Enoylpimeloyl-[acp] methyl ester => Pimeloyl-[acyl-carrier protein] methyl ester. Reaction R10122. No gene is listed for this step.
(10) Pimeloyl-[acyl-carrier protein] methyl ester => Pimeloyl-[acyl-carrier protein]. Reaction R09725. No gene is listed for this step.

Further reactions
  8-Amino-7-(carboxyamino)nonanoate => Dethiobiotin. 8-Amino-7-(carboxyamino)nonanoate + ATP <=> Dethiobiotin + ADP + Orthophosphate (R12934, EC 6.3.3.3). Catalysed by dethiobiotin synthetase: bioD.
  Biotin => Biotinyl-5'-AMP. ATP + Biotin <=> Diphosphate + Biotinyl-5'-AMP (R01074, EC 6.3.4.15). Catalysed by BirA family transcriptional regulator, biotin operon repressor / biotin---[acetyl-CoA-carboxylase] ligase: H7H31_21760.
  Biotinyl-5'-AMP => Holo-[carboxylase]. Biotinyl-5'-AMP + Apo-[carboxylase] <=> AMP + Holo-[carboxylase] (R05145, EC 6.3.4.15). Catalysed by BirA family transcriptional regulator, biotin operon repressor / biotin---[acetyl-CoA-carboxylase] ligase: H7H31_21760.

Modules complete in this genome
  Biotin biosynthesis, pimeloyl-ACP/CoA => biotin (M00123)
